DTTP biosynthesis in Chryseobacterium oleae

Class: Pyrimidine metabolism. Proteins placed by automatic annotation (unreviewed entries).

Member: thymidylate synthase (EC 2.1.1.45). Genes: thyA (SAMN05421594_0955, A0A1I4W6K9)
  dUMP + (6R)-5,10-methylene-5,6,7,8-tetrahydrofolate = 7,8-dihydrofolate + dTMP [RHEA:12104]
